Benzoate degradation - Paraburkholderia bryophila
KEGG pathway pbry00362
Organism: Paraburkholderia bryophila (Prokaryotes > Bacteria > Betaproteobacteria > Paraburkholderia)
Genes are placed on KEGG's reference pathway by orthology. The organism may not use every step.
Class: Metabolism > Xenobiotics biodegradation and metabolism

## Catechol ortho-cleavage, catechol => 3-oxoadipate (module M00568, complete in this genome)
1. Catechol => cis,cis-Muconate. Catechol + Oxygen <=> cis,cis-Muconate (R00817, EC 1.13.11.1). Catalysed by catechol 1,2-dioxygenase: catA (NDK50_10865).
2. cis,cis-Muconate <=> (S)-5-Oxo-2,5-dihydrofuran-2-acetate (R06989, EC 5.5.1.1). Catalysed by muconate cycloisomerase: NDK50_10870.
3. (S)-5-Oxo-2,5-dihydrofuran-2-acetate <=> 2-Oxo-2,3-dihydrofuran-5-acetate (R06990, EC 5.3.3.4). Catalysed by muconolactone D-isomerase: NDK50_15060, catC (NDK50_34335).
4. 2-Oxo-2,3-dihydrofuran-5-acetate => 3-Oxoadipate. 2-Oxo-2,3-dihydrofuran-5-acetate + H2O <=> 3-Oxoadipate (R02991, EC 3.1.1.24). Catalysed by 3-oxoadipate enol-lactonase: NDK50_01295, pcaD (NDK50_24090).

## Further reactions
- Cyclohexane-1-carboxylate => trans-4-Hydroxycyclohexanecarboxylate. Cyclohexane-1-carboxylate + 2 Reduced ferredoxin + Oxygen + 2 H+ <=> trans-4-Hydroxycyclohexanecarboxylate + 2 Oxidized ferredoxin + H2O (R13327, EC 1.14.15.40). Catalysed by 3-phenylpropionate/trans-cinnamate dioxygenase ferredoxin reductase component: NDK50_21575; ferredoxin, 2Fe-2S: fdx (NDK50_13310).
- 2-Hydroxy-2,4-pentadienoate => 4-Hydroxy-2-oxopentanoate. 2-Hydroxy-2,4-pentadienoate + H2O <=> 4-Hydroxy-2-oxopentanoate (R02601, EC 4.2.1.80). Catalysed by 2-keto-4-pentenoate hydratase: NDK50_06170; 2-oxopent-4-enoate/cis-2-oxohex-4-enoate hydratase: dmpE (NDK50_32875).
- 4-Hydroxy-2-oxopentanoate => Acetaldehyde + Pyruvate. Acetaldehyde + Pyruvate <=> 4-Hydroxy-2-oxopentanoate (R00750, EC 4.1.3.39). Catalysed by 4-hydroxy 2-oxovalerate aldolase: dmpG (NDK50_06180); 4-hydroxy-2-oxovalerate/4-hydroxy-2-oxohexanoate aldolase: dmpG (NDK50_32885).
- Acetaldehyde <=> Acetyl-CoA. Acetaldehyde + CoA + NAD+ <=> Acetyl-CoA + NADH + H+ (R00228, EC 1.2.1.10). Catalysed by acetaldehyde dehydrogenase: NDK50_06175; acetaldehyde/propanal dehydrogenase: NDK50_32880.
- 2-Hydroxymuconate semialdehyde => 2-Hydroxymuconate. 2-Hydroxymuconate semialdehyde + NAD+ + H2O <=> 2-Hydroxymuconate + NADH + H+ (R02762, EC 1.2.1.85). Catalysed by aminomuconate-semialdehyde/2-hydroxymuconate-6-semialdehyde dehydrogenase: NDK50_06165.
- 2-Hydroxymuconate <=> gamma-Oxalocrotonate (R03966, EC 5.3.2.6). Catalysed by 4-oxalocrotonate tautomerase: NDK50_14130, NDK50_30310.
- gamma-Oxalocrotonate => 2-Hydroxy-2,4-pentadienoate. gamma-Oxalocrotonate <=> 2-Hydroxy-2,4-pentadienoate + CO2 (R02602, EC 4.1.1.77). Catalysed by 2-oxo-3-hexenedioate decarboxylase: NDK50_06185.
- Benzene-1,2,4-triol => 3-Hydroxy-cis,cis-muconate. Benzene-1,2,4-triol + Oxygen <=> 3-Hydroxy-cis,cis-muconate (R04061, EC 1.13.11.37). Catalysed by hydroxyquinol 1,2-dioxygenase: NDK50_34245.
- 2-Maleylacetate => 3-Oxoadipate. 3-Oxoadipate + NAD+ <=> 2-Maleylacetate + NADH + H+ (R02988, EC 1.3.1.32). Catalysed by maleylacetate reductase: NDK50_34250.
- 3-Oxoadipate => 3-Oxoadipyl-CoA. Succinyl-CoA + 3-Oxoadipate <=> Succinate + 3-Oxoadipyl-CoA (R02990, EC 2.8.3.6). Catalysed by 3-oxoadipate CoA-transferase, alpha subunit: NDK50_24075; 3-oxoadipate CoA-transferase, beta subunit: NDK50_24080.
- 3-Oxoadipyl-CoA => Succinyl-CoA + Acetyl-CoA. Succinyl-CoA + Acetyl-CoA <=> CoA + 3-Oxoadipyl-CoA (R00829, EC 2.3.1.16, 2.3.1.174). Catalysed by acetyl-CoA acyltransferase: NDK50_02295, NDK50_09090, NDK50_32910, NDK50_32940; 3-oxoadipyl-CoA thiolase: pcaF (NDK50_18665), pcaF (NDK50_32295).
- 2-Maleylacetate => 3-Oxoadipate. 3-Oxoadipate + NADP+ <=> 2-Maleylacetate + NADPH + H+ (R02989, EC 1.3.1.32). Catalysed by maleylacetate reductase: NDK50_34250.
- 3,4-Dihydroxybenzoate => 3-Carboxy-cis,cis-muconate. 3,4-Dihydroxybenzoate + Oxygen <=> 3-Carboxy-cis,cis-muconate (R01631, EC 1.13.11.3). Catalysed by protocatechuate 3,4-dioxygenase, alpha subunit: pcaG (NDK50_34810); protocatechuate 3,4-dioxygenase, beta subunit: pcaH (NDK50_34805).
- 3-Carboxy-cis,cis-muconate => 2-Carboxy-2,5-dihydro-5-oxofuran-2-acetate. 2-Carboxy-2,5-dihydro-5-oxofuran-2-acetate <=> 3-Carboxy-cis,cis-muconate (R03307, EC 5.5.1.2). Catalysed by 3-carboxy-cis,cis-muconate cycloisomerase: NDK50_24085.
- 2-Carboxy-2,5-dihydro-5-oxofuran-2-acetate <=> 2-Oxo-2,3-dihydrofuran-5-acetate. 2-Carboxy-2,5-dihydro-5-oxofuran-2-acetate <=> 2-Oxo-2,3-dihydrofuran-5-acetate + CO2 (R03470, EC 4.1.1.44). Catalysed by 4-carboxymuconolactone decarboxylase: NDK50_08620, pcaC (NDK50_24095), NDK50_27590, NDK50_32210.
- Parapyruvate => Pyruvate. Parapyruvate <=> 2 Pyruvate (R00008, EC 4.1.3.17). Catalysed by 4-hydroxy-4-methyl-2-oxoglutarate aldolase: NDK50_06385.
- 4-Hydroxybenzoate <=> 3,4-Dihydroxybenzoate. 4-Hydroxybenzoate + Oxygen + NADPH + H+ <=> 3,4-Dihydroxybenzoate + NADP+ + H2O (R01298, EC 1.14.13.2). Catalysed by p-hydroxybenzoate 3-monooxygenase: NDK50_11055.
- 4-Hydroxybenzoyl-CoA => 4-Hydroxybenzoate. 4-Hydroxybenzoyl-CoA + H2O <=> 4-Hydroxybenzoate + CoA (R01301, EC 3.1.2.23). Catalysed by 4-hydroxybenzoyl-CoA thioesterase: NDK50_22235.
- Benzoyl-CoA => 2,3-Epoxy-2,3-dihydrobenzoyl-CoA. Benzoyl-CoA + NADPH + H+ + Oxygen <=> 2,3-Epoxy-2,3-dihydrobenzoyl-CoA + NADP+ + H2O (R09555, EC 1.14.13.208). Catalysed by benzoyl-CoA 2,3-epoxidase subunit A: boxA (NDK50_13960); benzoyl-CoA 2,3-epoxidase subunit B: boxB (NDK50_13965).
- 2,3-Epoxy-2,3-dihydrobenzoyl-CoA => 3,4-Didehydroadipyl-CoA semialdehyde. 2,3-Epoxy-2,3-dihydrobenzoyl-CoA + 2 H2O <=> 3,4-Didehydroadipyl-CoA semialdehyde + Formate (R09556, EC 4.1.2.44). Catalysed by benzoyl-CoA-dihydrodiol lyase: boxC (NDK50_13970).
- 3,4-Didehydroadipyl-CoA semialdehyde => 3,4-Didehydroadipyl-CoA. 3,4-Didehydroadipyl-CoA semialdehyde + NADP+ + H2O <=> 3,4-Didehydroadipyl-CoA + NADPH + H+ (R09554, EC 1.2.1.77). Catalysed by 3,4-dehydroadipyl-CoA semialdehyde dehydrogenase: NDK50_13985.
- Pimeloyl-CoA => 6-Carboxyhex-2-enoyl-CoA. Pimeloyl-CoA + NAD+ <=> 6-Carboxyhex-2-enoyl-CoA + NADH + H+ (R05311, EC 1.3.1.62). Catalysed by pimeloyl-CoA dehydrogenase large subunit: NDK50_05425; pimeloyl-CoA dehydrogenase small subunit: NDK50_05430, NDK50_14210.
- 3-Hydroxypimeloyl-CoA => 3-Oxopimeloyl-CoA. 3-Hydroxypimeloyl-CoA + NAD+ <=> 3-Oxopimeloyl-CoA + NADH + H+ (R05305, EC 1.1.1.35). Catalysed by 3-hydroxyacyl-CoA dehydrogenase: NDK50_02290, NDK50_09085, NDK50_14200.
- 3-Oxopimeloyl-CoA => Glutaryl-CoA. 3-Oxopimeloyl-CoA + CoA <=> Glutaryl-CoA + Acetyl-CoA (R05586, EC 2.3.1.16). Catalysed by acetyl-CoA acyltransferase: NDK50_02295, NDK50_09090, NDK50_32910, NDK50_32940.
- Glutaryl-CoA => Crotonoyl-CoA. Glutaryl-CoA + Electron-transferring flavoprotein <=> Crotonoyl-CoA + Reduced electron-transferring flavoprotein + CO2 (R02488, EC 1.3.8.6). Catalysed by glutaryl-CoA dehydrogenase: NDK50_02955, NDK50_12880.
- Crotonoyl-CoA => (S)-3-Hydroxybutanoyl-CoA. (S)-3-Hydroxybutanoyl-CoA <=> Crotonoyl-CoA + H2O (R03026, EC 4.2.1.17). Catalysed by enoyl-CoA hydratase: NDK50_18655.
- (S)-3-Hydroxybutanoyl-CoA => Acetoacetyl-CoA. (S)-3-Hydroxybutanoyl-CoA + NADP+ <=> Acetoacetyl-CoA + NADPH + H+ (R01976, EC 1.1.1.157). Catalysed by 3-hydroxybutyryl-CoA dehydrogenase: NDK50_05470, NDK50_35805.
- Acetoacetyl-CoA => Acetyl-CoA. 2 Acetyl-CoA <=> CoA + Acetoacetyl-CoA (R00238, EC 2.3.1.16, 2.3.1.9). Catalysed by acetyl-CoA C-acetyltransferase: NDK50_09090, NDK50_32910, NDK50_32940, NDK50_01205, NDK50_07320, NDK50_08760, NDK50_08795; acetyl-CoA acyltransferase: NDK50_02295, NDK50_09090, NDK50_32910, NDK50_32940.
- Benzoate => Benzoyl-CoA. ATP + Benzoate + CoA <=> AMP + Diphosphate + Benzoyl-CoA (R01422, EC 6.2.1.25). Catalysed by benzoate-CoA ligase: NDK50_13990.
- (1E)-4-Oxobut-1-ene-1,2,4-tricarboxylate => 4-Carboxy-4-hydroxy-2-oxoadipate. 4-Carboxy-4-hydroxy-2-oxoadipate <=> (1E)-4-Oxobut-1-ene-1,2,4-tricarboxylate + H2O (R04478, EC 4.2.1.83). Catalysed by 4-oxalmesaconate hydratase: NDK50_33730.
- 4-Carboxy-4-hydroxy-2-oxoadipate <=> Oxaloacetate + Pyruvate (R00350, EC 4.1.3.17). Catalysed by 4-hydroxy-4-methyl-2-oxoglutarate aldolase: NDK50_06385.
- 2,6-Dihydroxybenzoate => Resorcinol. 2,6-Dihydroxybenzoate <=> Resorcinol + CO2 (R11353, EC 4.1.1.103). Catalysed by gamma-resorcylate decarboxylase: NDK50_34235.

## Compounds on the reference map, across all species
Pyruvate; Acetyl-CoA; Oxaloacetate; Acetaldehyde; Catechol; Succinyl-CoA; Phenol; 4-Hydroxybenzoate; Benzoate; 2,3-Dihydroxybenzoate; 3,4-Dihydroxybenzoate; Acetoacetyl-CoA; Benzoyl-CoA; Glutaryl-CoA; Hydroquinone; 3-Hydroxybenzoate; 2-Hydroxy-2,4-pentadienoate; 2,5-Dihydroxybenzoate; 2-Hydroxymuconate semialdehyde; 3-Oxoadipate; Crotonoyl-CoA; Pimeloyl-CoA; (S)-3-Hydroxybutanoyl-CoA; 3-Carboxy-cis,cis-muconate; 2-Carboxy-2,5-dihydro-5-oxofuran-2-acetate; Benzene; Resorcinol; 2-Maleylacetate; 3-Oxoadipyl-CoA; Glutaconyl-1-CoA; cis,cis-Muconate; 2-Hydroxymuconate; 4-Methoxybenzoate; Benzene-1,2,4-triol; 4-Hydroxybenzoyl-CoA; gamma-Oxalocrotonate; 2-Oxo-2,3-dihydrofuran-5-acetate; 4-Hydroxy-2-oxopentanoate; 2-Pyrone-4,6-dicarboxylate; 3-Hydroxy-cis,cis-muconate; 4-Oxocyclohexanecarboxylate; cis-1,2-Dihydrobenzene-1,2-diol; 4-Carboxy-4-hydroxy-2-oxoadipate; (1E,3E)-4-Hydroxybuta-1,3-diene-1,2,4-tricarboxylate; trans-4-Hydroxycyclohexanecarboxylate; (1E)-4-Oxobut-1-ene-1,2,4-tricarboxylate; 3-Carboxy-2-hydroxymuconate semialdehyde; 4-Carboxy-2-hydroxymuconate semialdehyde; 3-Carboxy-2,5-dihydro-5-oxofuran-2-acetate; 2-Hydroxy-2-hydropyrone-4,6-dicarboxylate; Parapyruvate; 4-Methylene-2-oxoglutarate; (1R,6S)-1,6-Dihydroxycyclohexa-2,4-diene-1-carboxylate; Cyclohexa-1,5-diene-1-carbonyl-CoA; 2-Aminobenzenesulfonate; 3-Sulfocatechol; 3-Hydroxypimeloyl-CoA; 3-Oxopimeloyl-CoA; 6-Carboxyhex-2-enoyl-CoA; 6-Hydroxycyclohex-1-ene-1-carbonyl-CoA; Cyclohexa-2,5-diene-1-carbonyl-CoA; Cyclohexa-1,4-diene-1-carbonyl-CoA; Cyclohex-1-ene-1-carbonyl-CoA; 2-Hydroxycyclohexane-1-carbonyl-CoA; 2-Oxocyclohexane-1-carbonyl-CoA; 6-Oxocyclohex-1-ene-1-carbonyl-CoA; Cyclohexane-1-carboxylate; Cyclohexane-1-carbonyl-CoA; 5-Carboxy-2-pentenoyl-CoA; (S)-5-Oxo-2,5-dihydrofuran-2-acetate; 3,4-Didehydroadipyl-CoA; 3,4-Didehydroadipyl-CoA semialdehyde; 2,3-Epoxy-2,3-dihydrobenzoyl-CoA; 2,6-Dihydroxybenzoate; cis-4-Hydroxycyclohexane-1-carboxylate; 4-Oxocyclohex-2-ene-1-carboxylate; 4-Oxocyclohex-2,5-dienecarboxylate

## Modules complete in this genome
- Catechol ortho-cleavage, catechol => 3-oxoadipate (M00568)

## Related pathways
- Glycolysis / Gluconeogenesis; Citrate cycle (TCA cycle); Tyrosine metabolism; Phenylalanine metabolism; Chlorocyclohexane and chlorobenzene degradation; Aminobenzoate degradation; Folate biosynthesis
